Organism: Solanum lycopersicum

Receptors in cell-cell communication lists:
- K4BNU8: listed by PlantPhoneDB; from orthologs
- K4BZT8: listed by PlantPhoneDB; from orthologs

Ligand: K4BM57